Clusters of the STRING functional association network
Organism: Helianthus annuus

Mixed, incl. C-terminal, D2-small domain, of ClpB protein , and Response to strigolactone: A0A251SQA3, A0A251T4C9, A0A251T8K1, A0A251TG22, A0A251UAS0, A0A251UQP0, A0A251UUZ5
Positive regulation of programmed cell death, and Small heat shock protein: A0A251SMB3, A0A251SZF0, A0A251T4Y0, A0A251UG20, A0A251UTR3
Chaperonin-mediated protein folding: A0A251RKP1, A0A251RL10, A0A251RME3, A0A251RQ45, A0A251RQ78, PFD4, A0A251RUF9, PFD3, A0A251RWM4, A0A251RZB3, A0A251S3A7, TCPH, A0A251S7S7, A0A251S999, TCPZ, A0A251SK26, A0A251SMV1, A0A251SQM5, PFD1, A0A251T3X2, TCPA, A0A251T6M5, A0A251T711, A0A251T787, PFD6, PFD1-2, ATTCP-1, A0A251TVQ3, A0A251U6X2, PDF2, A0A251UK45, A0A251UQQ6, A0A251UTR9, A0A251UWQ4, PFD5, A0A251VGF0, TCPD, PFD6-2, A0A251VSG3
Chaperonin-mediated protein folding: PFD4, A0A251RUF9, PFD3, A0A251RWM4, A0A251RZB3, A0A251S3A7, TCPH, A0A251S7S7, A0A251S999, TCPZ, A0A251SK26, A0A251SMV1, A0A251SQM5, PFD1, A0A251T3X2, TCPA, A0A251T6M5, A0A251T711, A0A251T787, PFD6, PFD1-2, ATTCP-1, A0A251TVQ3, A0A251U6X2, PDF2, A0A251UK45, A0A251UQQ6, A0A251UTR9, A0A251UWQ4, PFD5, A0A251VGF0, TCPD, PFD6-2, A0A251VSG3
Chaperonin-containing T-complex: A0A251RUF9, A0A251RWM4, A0A251S3A7, TCPH, A0A251S7S7, A0A251S999, TCPZ, A0A251SK26, A0A251SMV1, A0A251SQM5, A0A251T3X2, TCPA, A0A251T6M5, A0A251T711, A0A251T787, ATTCP-1, A0A251TVQ3, A0A251U6X2, A0A251UK45, A0A251UQQ6, A0A251UTR9, A0A251VGF0, TCPD, A0A251VSG3
Chaperonin-containing T-complex: A0A251S3A7, TCPH, A0A251S999, TCPZ, A0A251SK26, A0A251SMV1, A0A251SQM5, A0A251T3X2, TCPA, A0A251T6M5, A0A251T787, ATTCP-1, A0A251U6X2, A0A251UK45, A0A251UQQ6, A0A251UTR9, A0A251VGF0, TCPD, A0A251VSG3
Chaperonin TCP-1, conserved site: A0A251S3A7, TCPH, A0A251S999, TCPZ, A0A251SK26, A0A251SMV1, A0A251T3X2, TCPA, A0A251T6M5, A0A251U6X2, A0A251UK45, A0A251UTR9, A0A251VGF0, TCPD
Chaperonin TCP-1, conserved site: TCPH, A0A251SK26, A0A251SMV1, A0A251U6X2, A0A251VGF0
Chaperonin TCP-1, conserved site: A0A251S3A7, TCPZ, A0A251T3X2, A0A251UTR9, TCPD
Chaperonin TCP-1, conserved site: A0A251SQM5, A0A251T787, ATTCP-1, A0A251UQQ6, A0A251VSG3
Prefoldin complex: PFD4, PFD3, A0A251RZB3, PFD1, PFD6, PFD1-2, PDF2, A0A251UWQ4, PFD5, PFD6-2
Prefoldin complex: PFD3, PFD1, PDF2, PFD5, PFD6-2
Endoplasmic reticulum lumen, and Thiol oxidase activity: BIP, A0A251RNQ1, A0A251RP30, ATPDIL1-5, A0A251RX08, A0A251RXF6, A0A251RYC3, A0A251S054, A0A251S3Q9, ATPDIL1-1, PDI, A0A251S7G4, A0A251S991, A0A251SDB4, A0A251SDB5, PDI23, A0A251SH70, A0A251SJQ1, SHD, AERO1, A0A251SUY5, A0A251SV76, A0A251SVL5, Fes1B, A0A251SWE6, A0A251T4I9, A0A251T4L1, A0A251T531, A0A251T6C4, A0A251T721, ERO1B, A0A251TKN0, PDIA6, CALX, A0A251TR22, CALR, ERO1A, A0A251TY72, A0A251U0A8, A0A251U1B8, ATPDIL1-3, A0A251UDH5, CRT3, A0A251UHX9, CNX1, A0A251UM84, PDI-2, A0A251UV89, A0A251UWG8, PDI52, A0A251V3L9, A0A251V4S2, CRT1b, A0A251V7Z9, A0A251VA77, ATPDIL5-2, A0A251VGP1, Fes1A, ATPDIL1-4, A0A251VP88
Endoplasmic reticulum lumen, and Thiol oxidase activity: BIP, A0A251RNQ1, A0A251RP30, ATPDIL1-5, A0A251RX08, A0A251RXF6, A0A251RYC3, A0A251S054, A0A251S3Q9, ATPDIL1-1, PDI, A0A251S7G4, A0A251S991, A0A251SDB4, A0A251SDB5, PDI23, A0A251SH70, A0A251SJQ1, SHD, AERO1, A0A251SUY5, A0A251SV76, A0A251SVL5, Fes1B, A0A251SWE6, A0A251T4I9, A0A251T4L1, A0A251T721, ERO1B, PDIA6, CALX, CALR, ERO1A, A0A251TY72, A0A251U1B8, ATPDIL1-3, A0A251UDH5, CRT3, A0A251UHX9, CNX1, A0A251UM84, PDI-2, A0A251UV89, PDI52, A0A251V3L9, A0A251V4S2, CRT1b, A0A251V7Z9, A0A251VA77, ATPDIL5-2, A0A251VGP1, Fes1A, ATPDIL1-4, A0A251VP88
Endoplasmic reticulum lumen, and KEN domain: BIP, A0A251RNQ1, A0A251RP30, ATPDIL1-5, A0A251RX08, A0A251RXF6, A0A251S054, A0A251S3Q9, A0A251S7G4, A0A251S991, A0A251SDB4, A0A251SDB5, PDI23, A0A251SJQ1, SHD, AERO1, A0A251SUY5, A0A251SV76, A0A251SVL5, Fes1B, A0A251SWE6, A0A251T4L1, A0A251T721, ERO1B, PDIA6, CALX, CALR, ERO1A, A0A251U1B8, ATPDIL1-3, A0A251UDH5, CRT3, A0A251UHX9, CNX1, A0A251UM84, PDI-2, A0A251UV89, PDI52, A0A251V3L9, A0A251V4S2, CRT1b, A0A251V7Z9, A0A251VA77, ATPDIL5-2, A0A251VGP1, Fes1A, ATPDIL1-4, A0A251VP88
Mixed, incl. Endoplasmic reticulum chaperone complex, and Calreticulin/calnexin: BIP, A0A251RNQ1, A0A251RP30, ATPDIL1-5, A0A251RX08, A0A251RXF6, A0A251S054, A0A251S3Q9, A0A251S7G4, A0A251S991, A0A251SDB4, A0A251SDB5, SHD, A0A251SUY5, A0A251SV76, A0A251SVL5, Fes1B, A0A251SWE6, A0A251T4L1, A0A251T721, CALX, CALR, A0A251U1B8, CRT3, A0A251UHX9, CNX1, A0A251UM84, A0A251UV89, PDI52, A0A251V3L9, A0A251V4S2, CRT1b, A0A251V7Z9, A0A251VA77, A0A251VGP1, Fes1A, A0A251VP88
Endoplasmic reticulum chaperone complex, and Calreticulin family: BIP, A0A251RP30, ATPDIL1-5, A0A251RX08, A0A251S054, A0A251S7G4, SHD, A0A251SUY5, A0A251SV76, Fes1B, A0A251SWE6, A0A251T4L1, A0A251T721, CALX, CALR, A0A251U1B8, CRT3, A0A251UHX9, CNX1, A0A251UV89, PDI52, CRT1b, A0A251V7Z9, A0A251VGP1, Fes1A
Calreticulin family, and Interleukin-4 and Interleukin-13 signaling: A0A251RX08, SHD, A0A251SV76, A0A251T4L1, CALX, CALR, CRT3, CNX1, A0A251UV89, PDI52, CRT1b, A0A251VGP1
Calreticulin family: A0A251RX08, A0A251T4L1, CALX, CALR, CRT3, CNX1, CRT1b
Endoplasmic reticulum chaperone complex, and Nucleotide exchange factor Fes1: BIP, A0A251RP30, A0A251S054, A0A251S7G4, A0A251SUY5, Fes1B, A0A251SWE6, A0A251T721, A0A251U1B8, A0A251UHX9, A0A251V7Z9, Fes1A
Nucleotide exchange factor Fes1, and Negative regulation of cellular response to hypoxia: A0A251RP30, A0A251S054, Fes1B, A0A251SWE6, A0A251T721, A0A251UHX9, Fes1A
KEN domain, and Endoplasmic reticulum chaperone complex: A0A251S3Q9, A0A251S991, A0A251SDB4, A0A251SVL5, A0A251UM84, A0A251VA77
ERO1-like superfamily, and Thioredoxin-like domain: PDI23, A0A251SJQ1, AERO1, ERO1B, PDIA6, ERO1A, ATPDIL1-3, A0A251UDH5, PDI-2, ATPDIL5-2, ATPDIL1-4
Disulphide isomerase, and ERO1-like superfamily: PDI23, AERO1, PDIA6, ERO1A, ATPDIL1-3, PDI-2
MIR motif, and DnaJ C terminal domain: ATERDJ3B, DJB11, SDF2, A0A251URN5, SDF2-2, A0A251VL14
Glucosidase II beta subunit-like, and Galactose mutarotase-like: HGL1, A0A251RTY2, A0A251S314, PSL4, RSW3, A0A251TQS7, EBS1, ATXYL1, A0A251U921, A0A251UVY0
Glucosidase II beta subunit, N-terminal, and Domain of unknown function DUF5110: HGL1, A0A251RTY2, PSL4, RSW3, A0A251U921
Mixed, incl. Nuclear membrane fusion, and Actin, conserved site: WRKY15, UBQ14, ACT7, DNAJ-2, DNAJ-3
Oxidoreductase activity, acting on a sulfur group of donors, disulfide as acceptor, and Peroxiredoxin activity: A0A251RP33, FTRC, A0A251RR12, TRXF1, A0A251RSZ6, MSRA, A0A251RWH8, A0A251S009, ATNTRB, A0A251SAD4, MSRB1, ATTRX2, NTRC, ACHT4, A0A251SRC6, A0A251SRS2, HIP, A0A251SS94, TRXM2, A0A251SY35, A0A251SZ84, PRXIIF, A0A251T1C7, A0A251T2U0, A0A251T684, A0A251T6U4, ATHM4, TRXM, TRXM1, A0A251TQW3, A0A251TXG2, A0A251U529, MSRA-2, A0A251U9E1, REHY, ATCXXS1, A0A251UP77, ATCDSP32, TRXM-2, A0A251V954, A0A251VAK5, TRH22, TRL11, A0A251VIR5, TRXH, ATGPX5, WCRKC1, A0A251VPX2, A0A251VR46
Oxidoreductase activity, acting on a sulfur group of donors, disulfide as acceptor, and Peroxiredoxin activity: A0A251RP33, A0A251RR12, MSRA, A0A251RWH8, A0A251S009, ATNTRB, A0A251SAD4, MSRB1, ATTRX2, NTRC, A0A251SRC6, A0A251SRS2, HIP, A0A251SS94, TRXM2, A0A251SY35, A0A251SZ84, PRXIIF, A0A251T1C7, A0A251T2U0, A0A251T684, A0A251T6U4, TRXM, TRXM1, A0A251TQW3, A0A251TXG2, A0A251U529, MSRA-2, A0A251U9E1, REHY, ATCXXS1, A0A251UP77, ATCDSP32, TRXM-2, A0A251V954, A0A251VAK5, TRH22, A0A251VIR5, TRXH, ATGPX5, WCRKC1, A0A251VR46
Peroxiredoxin activity, and Oxidoreductase activity, acting on a sulfur group of donors, disulfide as acceptor: A0A251RP33, A0A251RWH8, A0A251S009, ATNTRB, A0A251SAD4, MSRB1, ATTRX2, NTRC, A0A251SRC6, A0A251SRS2, HIP, A0A251SY35, A0A251SZ84, PRXIIF, A0A251T1C7, A0A251T2U0, A0A251T684, A0A251T6U4, TRXM1, A0A251TQW3, A0A251TXG2, A0A251U9E1, REHY, ATCXXS1, A0A251UP77, ATCDSP32, TRXM-2, A0A251V954, A0A251VAK5, TRH22, A0A251VIR5, TRXH, ATGPX5, A0A251VR46
Mixed, incl. Peroxiredoxin activity, and Thioredoxin reductase: A0A251RP33, A0A251RWH8, A0A251S009, ATNTRB, NTRC, A0A251SRC6, HIP, A0A251SY35, PRXIIF, A0A251T1C7, A0A251T2U0, A0A251T684, TRXM1, A0A251TQW3, REHY, ATCXXS1, A0A251V954, A0A251VAK5, A0A251VIR5, TRXH, ATGPX5, A0A251VR46
Mixed, incl. Peroxiredoxin activity, and Thioredoxin reductase: A0A251RP33, A0A251RWH8, A0A251S009, ATNTRB, NTRC, A0A251SRC6, HIP, A0A251T2U0, A0A251T684, A0A251TQW3, REHY, A0A251VAK5, A0A251VIR5, TRXH, A0A251VR46
Mixed, incl. Peroxiredoxin, C-terminal, and Thioredoxin reductase: A0A251RP33, A0A251S009, ATNTRB, NTRC, A0A251SRC6, A0A251T684, REHY, A0A251VAK5, A0A251VIR5, TRXH
Thioredoxin reductase, and Peroxiredoxin, C-terminal: A0A251S009, ATNTRB, NTRC, A0A251SRC6, TRXH
Oxidoreductase activity, acting on a sulfur group of donors, disulfide as acceptor: A0A251SAD4, MSRB1, A0A251TXG2, ATCDSP32, TRXM-2
Mixed, incl. Thioredoxin-like 3-1/3-2, and Peptide methionine sulfoxide reductase: A0A251RR12, MSRA, TRXM, A0A251U529, WCRKC1
Mixed, incl. Response to superoxide, and Glyoxal metabolic process: SODF2, A0A251RPW8, A0A251RRS7, A0A251RU25, A0A251S3A8, A0A251S7X7, A0A251S8E8, SODC2, A0A251SMA1, PRXQ, A0A251TY15, FSD2, A0A251U684, A0A251U844, A0A251UBE1, ATFER2, A0A251UV37, A0A251UVS0, A0A251UVS6, A0A251V861, ATCCS, SODCP, A0A251VRZ4, A6XIG5_HELAN, CATA3
Response to superoxide, and Glyoxal metabolic process: SODF2, A0A251RPW8, A0A251RRS7, A0A251RU25, A0A251S7X7, SODC2, A0A251SMA1, A0A251TY15, FSD2, A0A251U684, A0A251U844, A0A251UBE1, A0A251UVS0, A0A251UVS6, A0A251V861, ATCCS, SODCP, A0A251VRZ4, A6XIG5_HELAN, CATA3
Response to superoxide, and Glyoxal metabolic process: SODF2, A0A251S7X7, SODC2, A0A251SMA1, FSD2, A0A251U684, A0A251U844, A0A251UBE1, A0A251UVS0, A0A251UVS6, A0A251V861, ATCCS, SODCP, A6XIG5_HELAN, CATA3
